EMBL GEMs Rhodococcus pyridinivorans SB3094: Fatty Acid Degradation
Organism: Rhodococcus pyridinivorans SB3094
3 reactions and 10 genes.
The model file names no subsystems; reactions are grouped by the subsystem or pathway that their identifiers have in BiGG, VMH, KEGG or MetaCyc, so a group may be only a fragment of its pathway.

1. Acyl-CoA dehydrogenase (butanoyl-CoA), EC 1.3.99.2
   Crotonoyl-CoA + H+ + NADH => Butanoyl-CoA + NAD+  (cytosol)
   Genes: Y013_RS11835 [WP_006553691_1] or Y013_RS08175 [WP_024101614_1] or Y013_RS13045 [WP_024102339_1] or Y013_RS15195 [WP_024102433_1] or Y013_RS18685 [WP_024102920_1]

2. Acyl-CoA dehydrogenase (hexanoyl-CoA), EC 1.3.1.44
   H+ + Trans-Hex-2-enoyl-CoA + NADH => Hexanoyl-CoA (n-C6:0CoA) + NAD+  (cytosol)
   Genes: Y013_RS11835 [WP_006553691_1] or Y013_RS08175 [WP_024101614_1] or Y013_RS18685 [WP_024102920_1]

3. Fatty acid  CoA ligase  tetradecanoate
   ATP + CoA + Tetradecanoate (n-C14:0) => AMP + Diphosphate + Tetradecanoyl-CoA (n-C14:0CoA)  (cytosol)
   Genes: Y013_RS08455 [WP_006553528_1] or Y013_RS03755 [WP_024101011_1] or Y013_RS07070 [WP_024101463_1] or Y013_RS12055 [WP_024102173_1] or Y013_RS20875 [WP_024103224_1]